Organism: Dyella jiangningensis. Proteins placed by automatic annotation (unreviewed entries).

Sub-pathway: 2-amino-4-hydroxy-6-hydroxymethyl-7,8-dihydropteridine diphosphate from 7,8-dihydroneopterin triphosphate
Step 3 of 4: dihydroneopterin aldolase (EC 4.1.2.25); 7,8-dihydroneopterin epimerase (EC 5.1.99.8). Genes: CA260_18470 (A0A328NWV9)
  7,8-dihydroneopterin = 6-hydroxymethyl-7,8-dihydropterin + glycolaldehyde [RHEA:10540]
  7,8-dihydroneopterin = 7,8-dihydromonapterin [RHEA:45328]

Sub-pathway: 7,8-dihydrofolate from 2-amino-4-hydroxy-6-hydroxymethyl-7,8-dihydropteridine diphosphate and 4-aminobenzoate
Step 1 of 2: dihydropteroate synthase (EC 2.5.1.15). Genes: CA260_12290 (A0A328P1N5)
  (7,8-dihydropterin-6-yl)methyl diphosphate + 4-aminobenzoate = 7,8-dihydropteroate + diphosphate [RHEA:19949]
Step 2 of 2: tetrahydrofolate synthase (EC 6.3.2.17); dihydrofolate synthase (EC 6.3.2.12). Genes: CA260_08425 (A0A328P6F7)
  (6S)-5,6,7,8-tetrahydrofolyl-(gamma-L-Glu)(n) + L-glutamate + ATP = (6S)-5,6,7,8-tetrahydrofolyl-(gamma-L-Glu)(n+1) + ADP + phosphate + H(+) [RHEA:10580]
  7,8-dihydropteroate + L-glutamate + ATP = 7,8-dihydrofolate + ADP + phosphate + H(+) [RHEA:23584]
  (6R)-5,10-methylenetetrahydrofolyl-(gamma-L-Glu)(n) + L-glutamate + ATP = (6R)-5,10-methylenetetrahydrofolyl-(gamma-L-Glu)(n+1) + ADP + phosphate + H(+) [RHEA:51912]
  10-formyltetrahydrofolyl-(gamma-L-Glu)(n) + L-glutamate + ATP = 10-formyltetrahydrofolyl-(gamma-L-Glu)(n+1) + ADP + phosphate + H(+) [RHEA:51904]

Sub-pathway: 5,6,7,8-tetrahydrofolate from 7,8-dihydrofolate
Step 1 of 1: dihydrofolate reductase (EC 1.5.1.3). Genes: CA260_16010 (A0A328P4R1)
  (6S)-5,6,7,8-tetrahydrofolate + NADP(+) = 7,8-dihydrofolate + NADPH + H(+) [RHEA:15009]

Not placed at a step:
Other members. Genes: CA260_14115 (A0A328NZG6), CA260_18465 (A0A328P1C0)

Pathway: tetrahydrofolate biosynthesis (cofactor biosynthesis) in Dyella jiangningensis.
